Organism: Ceratophyllum demersum
Source: MapMan bin assignment (PLAZA 5.0)

Genes assigned to this bin (3):
- CDE07G0399
- CDE07G1358
- CDE06G0246

MapMan bin: Carbohydrate metabolism > starch metabolism > granule initiation > initiation factor (MFP1)
Identifier: 3.2.1.4
Parent bin: Carbohydrate metabolism > starch metabolism > granule initiation
